# Sulfur relay system - Fusobacterium pseudoperiodonticum
KEGG pathway fpd04122
Organism: Fusobacterium pseudoperiodonticum (Prokaryotes > Bacteria > Fusobacteriota > Fusobacterium)
The steps and any description are KEGG's general ones. This genome's genes are matched to them by orthology.
Class: Genetic Information Processing > Folding, sorting and degradation

Ubiquitin and ubiquitin-like proteins (Ubls) are signalling messengers that control many cellular functions, such as cell proliferation, apoptosis, and DNA repair. It is suggested that Ub-protein modification evolved from prokaryotic sulfurtransfer systems. Molybdenum cofactor (Moco) and thiamin are sulfur-containing cofactors whose biosynthesis includes a key sulfur transfer step that uses unique sulfur carrier proteins, MoaD and ThiS. Ubiquitin, MoaD, and ThiS are all structurally related proteins whose C-termini are activated through adenylation by homologous E1-like enzymes. s2T biosynthesis may share similar chemistry with Moco and thiamin synthesis. In Saccharomyces cerevisiae, Urm1 and Uba4 function as part of a ubl protein conjugation system, though they have sequence homology to bacterial sulfur-transfer enzymes and the ability to function in sulfur transfer.

Interactions and regulation (reference wiring, genes placed by orthology):
thiS activates thiF.

Genes:
nifS (CTM68_04430): cysteine desulfurase NifS [K04487; EC 2.8.1.7]
CTM68_08730: tRNA 2-thiouridine(34) synthase MnmA [K00566; EC 2.8.1.13]
CTM68_09000: tRNA 2-thiouridine(34) synthase MnmA [K00566; EC 2.8.1.13]
thiS (CTM68_07155): thiamine biosynthesis protein ThiS [K03154]
thiF (CTM68_07160): thiamine biosynthesis protein ThiF [K03148; EC 2.7.7.73]
